Glycerophospholipid metabolism in Oenococcus oeni PSU-1

Class: Membrane lipid metabolism. Proteins placed by automatic annotation (unreviewed entries).

Member: glycerol-3-phosphate dehydrogenase [NAD(P)(+)] (EC 1.1.1.94); glycerol-3-phosphate dehydrogenase (NAD(+)) (EC 1.1.1.8). Genes: gpsA (OEOE_0564, Q04GB3)
  sn-glycerol 3-phosphate + NAD(+) = dihydroxyacetone phosphate + NADH + H(+) [RHEA:11092]
  sn-glycerol 3-phosphate + NADP(+) = dihydroxyacetone phosphate + NADPH + H(+) [RHEA:11096]
